Glycolate biosynthesis in Andreprevotia lacus DSM 23236

Class: Organic acid metabolism. Proteins placed by automatic annotation (unreviewed entries).

Sub-pathway: glycolate from 2-phosphoglycolate
Step 1 of 1: phosphoglycolate phosphatase (EC 3.1.3.18). Genes: SAMN02745857_03145 (A0A1W1XW73)
  2-phosphoglycolate + H2O = glycolate + phosphate [RHEA:14369]
